Organism: Endozoicomonas montiporae. Proteins placed by automatic annotation (unreviewed entries).

Sub-pathway: L-glutamate 5-semialdehyde from L-glutamate
Step 1 of 2: glutamate 5-kinase (EC 2.7.2.11). Genes: proB (GZ77_08865, A0A081N7P0)
  L-glutamate + ATP = L-glutamyl 5-phosphate + ADP [RHEA:14877]
Step 2 of 2: glutamate-5-semialdehyde dehydrogenase (EC 1.2.1.41). Genes: proA (GZ77_11820, A0A081N908)
  L-glutamate 5-semialdehyde + phosphate + NADP(+) = L-glutamyl 5-phosphate + NADPH + H(+) [RHEA:19541]

Sub-pathway: L-proline from L-glutamate 5-semialdehyde
Step 1 of 1: pyrroline-5-carboxylate reductase (EC 1.5.1.2). Genes: proC (GZ77_24005, A0A081MZG7)
  L-proline + NAD(+) = (S)-1-pyrroline-5-carboxylate + NADH + 2 H(+) [RHEA:14105]
  L-proline + NADP(+) = (S)-1-pyrroline-5-carboxylate + NADPH + 2 H(+) [RHEA:14109]

Pathway: L-proline biosynthesis (amino-acid biosynthesis) in Endozoicomonas montiporae.
